FMN biosynthesis in Ferroacidibacillus organovorans

Class: Cofactor biosynthesis. Proteins placed by automatic annotation (unreviewed entries).

Sub-pathway: FMN from riboflavin (ATP route)
Step 1 of 1: riboflavin kinase (EC 2.7.1.26); FAD synthase (EC 2.7.7.2). Genes: ATW55_07080 (A0A101XT31), B2M26_11325 (A0A1V4ES18)
  riboflavin + ATP = FMN + ADP + H(+) [RHEA:14357]
  FMN + ATP + H(+) = FAD + diphosphate [RHEA:17237]
